# Lus10023208.g targets

Organism: Linum usitatissimum
Source: PlantRegMap
Method: promoter motif matches that lie in conserved elements or pass the FunTFBS conservation filter

Targets with a functional binding site (FunTFBS) (2):
Lus10028826.g, Lus10036052.g
